NAD Metabolism in Clostridium cellulosi
Subsystem of EMBL GEMs Clostridium cellulosi, a genome-scale metabolic model of Clostridium cellulosi. It holds 3 reactions and 2 genes.
The model file names no subsystems; reactions are grouped by the subsystem or pathway that their identifiers have in BiGG, VMH, KEGG or MetaCyc, so a group may be only a fragment of its pathway.

reaction | equation | compartment | EC | gene rule | PMID
Nicotinate-mononucleotide adenylyltransferase | ATP + Deamino-NAD+ + L-Glutamine + H2O → AMP + L-Glutamate + H+ + NAD+ + Diphosphate | cytosol | 6.3.5.1 | WP_045085320.1 | -
Nicotinamide ribonucleotide phosphohydrolase | H2O + NMN → Phosphate + N Ribosylnicotinamide C11H15N2O5 | cytosol | 3.1.3.5 | - | -
Purine nucleoside phosphorylase | Phosphate + N Ribosylnicotinamide C11H15N2O5 ⇌ H+ + Nicotinamide + Alpha-D-Ribose 1-phosphate | cytosol | 2.4.2.1 | WP_045085978.1 | -